# Lysosome - Sorex araneus (European shrew)
KEGG pathway sara04142
Organism: Sorex araneus (European shrew) (Eukaryotes > Animals > Mammals > Eulipotyphla)
Derived from the reference map by orthology, which does not show that the pathway is active here.
Class: Cellular Processes > Transport and catabolism

## Genes
  PIKFYVE (101547638): 1-phosphatidylinositol 3-phosphate 5-kinase [K00921; EC 2.7.1.150]
  LIPA (101549975): lysosomal acid lipase/cholesteryl ester hydrolase [K01052; EC 3.1.1.13]
  PPT2 (101544313): palmitoyl-protein thioesterase [K01074; EC 3.1.2.22]
  PPT1 (101548600): palmitoyl-protein thioesterase [K01074; EC 3.1.2.22]
  NAGPA (101548023): N-acetylglucosamine-1-phosphodiester alpha-N-acetylglucosaminidase [K01125; EC 3.1.4.45]
  GALNS (101538760): N-acetylgalactosamine-6-sulfatase [K01132; EC 3.1.6.4]
  ARSA (101555648): arylsulfatase A [K01134; EC 3.1.6.8]
  ARSB (101544267): arylsulfatase B [K01135; EC 3.1.6.12]
  IDS (101538521): iduronate 2-sulfatase [K01136; EC 3.1.6.13]
  GNS (101543000): N-acetylglucosamine-6-sulfatase [K01137; EC 3.1.6.14]
  NEU1 (101549863): sialidase-1 [K01186; EC 3.2.1.18]
  GLA (101552999): alpha-galactosidase A [K01189; EC 3.2.1.22]
  MANBA (101550103): beta-mannosidase [K01192; EC 3.2.1.25]
  GUSB (101549574): LOW QUALITY PROTEIN: beta-glucuronidase [K01195; EC 3.2.1.31]
  HYAL2 (101555140): hyaluronidase-2 [K01197; EC 3.2.1.35]
  HYAL3 (101555923): hyaluronidase-3 [K01197; EC 3.2.1.35]
  GBA1 (101558725): glucosylceramidase [K01201; EC 3.2.1.45]
  GALC (101543390): galactocerebrosidase [K01202; EC 3.2.1.46]
  NAGA (101552815): alpha-N-acetylgalactosaminidase [K01204; EC 3.2.1.49]
  NAGLU (101558695): alpha-N-acetylglucosaminidase [K01205; EC 3.2.1.50]
  FUCA2 (101542757): plasma alpha-L-fucosidase [K01206; EC 3.2.1.51]
  FUCA1 (101552074): tissue alpha-L-fucosidase [K01206; EC 3.2.1.51]
  IDUA (101548072): L-iduronidase [K01217; EC 3.2.1.76]
  CTSC (101538937): dipeptidyl peptidase 1 [K01275; EC 3.4.14.1]
  TPP1 (101542279): tripeptidyl-peptidase 1 [K01279; EC 3.4.14.9]
  CTSG (101552187): cathepsin G [K01319; EC 3.4.21.20]
  101538510: cathepsin B-like [K01363; EC 3.4.22.1]
  CTSB (101551144): cathepsin B [K01363; EC 3.4.22.1]
  101553843: cathepsin L1-like [K01365; EC 3.4.22.15]
  CTSH (101557008): pro-cathepsin H [K01366; EC 3.4.22.16]
  CTSS (101543601): cathepsin S [K01368; EC 3.4.22.27]
  LGMN (101549195): legumain [K01369; EC 3.4.22.34]
  CTSK (101553291): cathepsin K [K01371; EC 3.4.22.38]
  CTSF (101549763): LOW QUALITY PROTEIN: cathepsin F [K01373; EC 3.4.22.41]
  CTSO (101539055): cathepsin O [K01374; EC 3.4.22.42]
  CTSD (101543971): cathepsin D [K01379; EC 3.4.23.5]
  CTSE (101543037): cathepsin E [K01382; EC 3.4.23.34]
  AGA (101539530): N4-(beta-N-acetylglucosaminyl)-L-asparaginase [K01444; EC 3.5.1.26]
  SGSH (101545545): N-sulfoglucosamine sulfohydrolase [K01565; EC 3.10.1.1]
  ATP6V1H (101543620): V-type H+-transporting ATPase subunit H [K02144]
  ATP6V1A (101541862): V-type H+-transporting ATPase subunit A [K02145; EC 7.1.2.2]
  101542203: V-type H+-transporting ATPase subunit d [K02146]
  ATP6V0D1 (101554436): V-type H+-transporting ATPase subunit d [K02146]
  ATP6V0D2 (101558300): V-type H+-transporting ATPase subunit d [K02146]
  ATP6V1B1 (101542582): V-type proton ATPase subunit B, kidney isoform [K02147]
  ATP6V1B2 (101547059): V-type proton ATPase subunit B, brain isoform [K02147]
  ATP6V1C2 (101539775): V-type H+-transporting ATPase subunit C [K02148]
  ATP6V1C1 (101548390): V-type H+-transporting ATPase subunit C [K02148]
  101548021: V-type H+-transporting ATPase subunit D [K02149]
  ATP6V1D (101552820): V-type H+-transporting ATPase subunit D [K02149]
  ATP6V1E2 (101542770): V-type H+-transporting ATPase subunit E [K02150]
  ATP6V1E1 (101552927): V-type H+-transporting ATPase subunit E [K02150]
  ATP6V1F (101541960): V-type H+-transporting ATPase subunit F [K02151]
  ATP6V1G3 (101540479): V-type H+-transporting ATPase subunit G [K02152]
  101554323: V-type H+-transporting ATPase subunit G [K02152]
  ATP6V1G2 (101557757): V-type H+-transporting ATPase subunit G [K02152]
  ATP6V1G1 (101559365): V-type H+-transporting ATPase subunit G [K02152]
  ATP6V0E2 (101545052): V-type H+-transporting ATPase subunit e [K02153]
  ATP6V0E1 (101550774): V-type H+-transporting ATPase subunit e [K02153]
  ATP6V0A2 (101539073): V-type proton ATPase 116 kDa subunit a isoform 2 [K02154]
  ATP6V0A4 (101553257): V-type proton ATPase 116 kDa subunit a isoform 4 [K02154]
  ATP6V0A1 (101553950): V-type proton ATPase 116 kDa subunit a isoform 1 isoform X1 [K02154]
  TCIRG1 (101554783): V-type proton ATPase 116 kDa subunit a isoform 3 [K02154]
  101549531: V-type H+-transporting ATPase 16kDa proteolipid subunit [K02155]
  ATP6V0C (101558947): V-type H+-transporting ATPase 16kDa proteolipid subunit [K02155]
  ATP6V0B (101536866): V-type H+-transporting ATPase 21kDa proteolipid subunit [K03661]
  ATP6AP1 (101538345): V-type proton ATPase subunit S1 [K03662]
  LAMTOR3 (101547180): ragulator complex protein LAMTOR3 [K04370]
  CLTA (101553825): clathrin light chain A isoform X1 [K04644]
  CLTB (101541789): clathrin light chain B [K04645]
  CLTCL1 (101551212): clathrin heavy chain 2 isoform X1 [K04646]
  CLTC (101555803): clathrin heavy chain 1 isoform X1 [K04646]
  MCOLN1 (101558086): mucolipin-1 [K04992]
  MCOLN2 (101538067): mucolipin-2 [K04993]
  MCOLN3 (101537622): mucolipin-3 isoform X1 [K04994]
  CLCN7 (101546000): H(+)\/Cl(-) exchange transporter 7 isoform X1 [K05016]
  TLR3 (101552190): toll-like receptor 3 [K05401]
  TLR7 (101555293): toll-like receptor 7 [K05404]
  ABCA2 (101537567): ATP-binding cassette, subfamily A (ABC1), member 2 [K05642]
  ABCA5 (101542620): ATP-binding cassette, subfamily A (ABC1), member 5 [K05648]
  ABCB9 (101553432): ATP-binding cassette sub-family B member 9 [K05656]
  PLA2G15 (101548710): group XV phospholipase A2 [K06129; EC 3.1.1.5]
  CD63 (101547205): CD63 antigen [K06497]
  CD68 (101542030): macrosialin [K06501]
  LAMP1 (101545818): lysosome-associated membrane glycoprotein 1 [K06528]
  LAMP2 (101547406): lysosome-associated membrane glycoprotein 2 [K06528]
  LAMP3 (101548288): lysosome-associated membrane glycoprotein 3 [K06562]
  IGF2R (101558660): cation-independent mannose-6-phosphate receptor [K06564]
  MTOR (101554656): LOW QUALITY PROTEIN: serine/threonine-protein kinase mTOR [K07203; EC 2.7.11.1]
  RPTOR (101546856): regulatory-associated protein of mTOR [K07204]
  RAB7A (101539169): ras-related protein Rab-7a [K07897; EC 3.6.5.2]
  ARL8B (101543681): ADP-ribosylation factor-like protein 8B [K07955]
  ARL8A (101545488): ADP-ribosylation factor-like protein 8A [K07955]
  SLC2A6 (101548945): MFS transporter, SP family, solute carrier family 2 (facilitated glucose transporter), member 6 [K08144]
  GNPTAB (101540086): UDP-N-acetylglucosamine-lysosomal-enzyme [K08239; EC 2.7.8.17]
  MLST8 (101542820): target of rapamycin complex subunit LST8 isoform X1 [K08266]
  BLOC1S4 (101558450): biogenesis of lysosome-related organelles complex 1 subunit 4 [K08366]
  STX17 (101537948): syntaxin-17 [K08491]
  SNAP29 (101539946): synaptosomal-associated protein 29 [K08509]
  VAMP8 (101547789): vesicle-associated membrane protein 8 [K08512]
  VAMP7 (101545819): vesicle-associated membrane protein 7 isoform X1 [K08515]
  NAPSA (101546065): napsin-A [K08565; EC 3.4.23.-]
  CTSZ (101546246): cathepsin Z [K08568; EC 3.4.18.1]
  CTSW (101544997): cathepsin W [K08569; EC 3.4.22.-]
  TFE3 (101546191): transcription factor E3 [K09105]
  MITF (101550863): microphthalmia-associated transcription factor isoform X1 [K09455]
  GNPTG (101545835): N-acetylglucosamine-1-phosphate transferase, gamma subunit [K10087]
  M6PR (101554747): cation-dependent mannose-6-phosphate receptor [K10089]
  TLR9 (101551944): toll-like receptor 9 [K10161]
  TLR8 (101555560): toll-like receptor 8 [K10170]
  HGSNAT (101539323): heparan-alpha-glucosaminide N-acetyltransferase [K10532; EC 2.3.1.78]
  TELO2 (101544768): telomere length regulation protein [K11137]
  AP2A1 (101548080): AP-2 complex subunit alpha-1 isoform X1 [K11824]
  AP2A2 (101548732): AP-2 complex subunit alpha-2 [K11824]
  AP2B1 (101545746): AP-2 complex subunit beta [K11825]
  AP2M1 (101549344): AP-2 complex subunit mu isoform X1 [K11826]
  AP2S1 (101555109): AP-2 complex subunit sigma [K11827]
  SLC17A5 (101554205): MFS transporter, ACS family, solute carrier family 17 (sodium-dependent inorganic phosphate cotransporter), member 5 [K12301]
  ENTPD4 (101538536): ectonucleoside triphosphate diphosphohydrolase 4 [K12305; EC 3.6.1.6]
  MFSD8 (101553510): MFS transporter, DHA1 family, ceroid-lipofuscinosis neuronal protein 7 [K12307]
  GLB1 (101539571): beta-galactosidase [K12309; EC 3.2.1.23]
  CTBS (101538869): di-N-acetylchitobiase [K12310; EC 3.2.1.-]
  MAN2B1 (101555929): lysosomal alpha-mannosidase [K12311; EC 3.2.1.24]
  GAA (101544750): lysosomal alpha-glucosidase [K12316; EC 3.2.1.20]
  SLC11A1 (101543848): natural resistance-associated macrophage protein 1 [K12347]
  ASAH1 (101555645): acid ceramidase [K12348; EC 3.5.1.23]
  SMPD1 (101554269): sphingomyelin phosphodiesterase [K12350; EC 3.1.4.12]
  CLN6 (101547201): ceroid-lipofuscinosis neuronal protein 6 [K12359]
  CLN8 (101558288): protein CLN8 [K12360]
  101540036: beta-hexosaminidase subunit beta-like [K12373; EC 3.2.1.52]
  101540296: beta-hexosaminidase subunit beta-like [K12373; EC 3.2.1.52]
  101540553: beta-hexosaminidase subunit beta-like [K12373; EC 3.2.1.52]
  101540815: beta-hexosaminidase subunit beta-like [K12373; EC 3.2.1.52]
  HEXA (101540827): beta-hexosaminidase subunit alpha isoform X2 [K12373; EC 3.2.1.52]
  PSAP (101545697): prosaposin [K12382]
  GM2A (101559321): ganglioside GM2 activator [K12383]
  SCARB2 (101541550): lysosome membrane protein 2 [K12384]
  NPC1 (101543472): Niemann-Pick C1 protein [K12385]
  CTNS (101537275): cystinosin isoform X2 [K12386]
  LAPTM5 (101539309): lysosomal-associated transmembrane protein [K12387]
  LAPTM4A (101551831): lysosomal-associated transmembrane protein [K12387]
  LAPTM4B (101558284): lysosomal-associated transmembrane protein [K12387]
  SORT1 (101556396): sortilin [K12388]
  CLN3 (101557999): battenin [K12389]
  CLN5 (101546268): ceroid-lipofuscinosis neuronal protein 5 [K12390]
  AP1G1 (101540777): AP-1 complex subunit gamma-1 isoform X1 [K12391]
  AP1G2 (101546017): AP-1 complex subunit gamma-like 2 [K12391]
  AP1B1 (101550788): AP-1 complex subunit beta-1 isoform X3 [K12392]
  AP1M2 (101541731): AP-1 complex subunit mu-2 isoform X1 [K12393]
  AP1M1 (101544547): AP-1 complex subunit mu-1 isoform X1 [K12393]
  AP1S2 (101538908): AP-1 complex subunit sigma-2 isoform X1 [K12394]
  AP1S1 (101548182): AP-1 complex subunit sigma-1A [K12394]
  AP1S3 (101556655): AP-1 complex subunit sigma-3 [K12395]
  AP3D1 (101542255): AP-3 complex subunit delta-1 [K12396]
  AP3B1 (101542859): AP-3 complex subunit beta-1 [K12397]
  AP3B2 (101546237): AP-3 complex subunit beta-2 isoform X2 [K12397]
  AP3M2 (101540731): AP-3 complex subunit mu-2 [K12398]
  AP3M1 (101554868): AP-3 complex subunit mu-1 isoform X1 [K12398]
  AP3S1 (101540329): AP-3 complex subunit sigma-1 [K12399]
  AP3S2 (101543244): AP-3 complex subunit sigma-2 [K12399]
  AP4E1 (101552644): AP-4 complex subunit epsilon-1 [K12400]
  AP4B1 (101538748): AP-4 complex subunit beta-1 isoform X1 [K12401]
  AP4M1 (101536876): AP-4 complex subunit mu-1 [K12402]
  AP4S1 (101553532): AP-4 complex subunit sigma-1 [K12403]
  GGA3 (101537757): ADP-ribosylation factor-binding protein GGA3 [K12404]
  GGA2 (101552348): ADP-ribosylation factor-binding protein GGA2 [K12404]
  GGA1 (101555647): ADP-ribosylation factor-binding protein GGA1 isoform X1 [K12404]
  CTSA (101538669): lysosomal protective protein isoform X1 [K13289; EC 3.4.16.5]
  NPC2 (101538734): Niemann-Pick C2 protein [K13443]
  SUMF1 (101544194): formylglycine-generating enzyme [K13444; EC 1.8.3.7]
  TPCN2 (101557741): two pore calcium channel protein 2 [K14077]
  SLC36A1 (101558788): proton-coupled amino acid transporter 1 [K14209]
  SLC36A2 (101559061): proton-coupled amino acid transporter 2 [K14209]
  SLC36A4 (101559121): proton-coupled amino acid transporter 4 [K14209]
  ACP5 (101554872): tartrate-resistant acid phosphatase type 5 [K14379; EC 3.1.3.2]
  ACP2 (101547004): lysosomal acid phosphatase [K14410; EC 3.1.3.2]
  SLC15A4 (101557717): solute carrier family 15 (peptide/histidine transporter), member 3/4 [K14638]
  SLC15A3 (101558736): solute carrier family 15 (peptide/histidine transporter), member 3/4 [K14638]
  SLC38A9 (101550849): solute carrier family 38 (sodium-coupled neutral amino acid transporter), member 9 [K14995]
  SLC29A3 (101545964): solute carrier family 29 (equilibrative nucleoside transporter), member 1/2/3 [K15014]
  SLC29A2 (101549228): solute carrier family 29 (equilibrative nucleoside transporter), member 1/2/3 [K15014]
  SLC29A1 (101549275): solute carrier family 29 (equilibrative nucleoside transporter), member 1/2/3 [K15014]
  TFEB (101540025): transcription factor EB isoform X1 [K15590]
  AKT1S1 (101549680): proline-rich AKT1 substrate 1 [K16184]
  101546514: Ras-related GTP-binding protein A/B [K16185]
  RRAGA (101559183): Ras-related GTP-binding protein A/B [K16185]
  RRAGD (101544772): Ras-related GTP-binding protein C/D [K16186]
  RRAGC (101552115): Ras-related GTP-binding protein C/D [K16186]
  LAMTOR5 (101559092): ragulator complex protein LAMTOR5 [K16344]
  BLOC1S2 (101545253): biogenesis of lysosome-related organelles complex 1 subunit 2 isoform X1 [K16750]
  TPCN1 (101554669): LOW QUALITY PROTEIN: two pore calcium channel protein 1 [K16896]
  VPS26A (101537056): vacuolar protein sorting-associated protein 26A [K18466]
  VPS26B (101546485): vacuolar protein sorting-associated protein 26B [K18466]
  101545383: vacuolar protein sorting-associated protein 29-like [K18467]
  VPS29 (101558516): vacuolar protein sorting-associated protein 29 isoform X2 [K18467]
  VPS35 (101554885): vacuolar protein sorting-associated protein 35 [K18468]
  AP5B1 (101543694): AP-5 complex subunit beta-1 [K19022]
  AP5S1 (101551492): AP-5 complex subunit sigma-1 [K19024]
  AP5Z1 (101538751): AP-5 complex subunit zeta-1 [K19025]
  SPG11 (101543997): spatacsin [K19026]
  ZFYVE26 (101550962): zinc finger FYVE domain-containing protein 26 [K19027]
  LITAF (101551729): lipopolysaccharide-induced tumor necrosis factor-alpha factor [K19363]
  VPS13C (101541142): vacuolar protein sorting-associated protein 13C isoform X1 [K19525]
  VPS13A (101541267): vacuolar protein sorting-associated protein 13A [K19525]
  101539215: SNARE-associated protein Snapin [K20002]
  SNAPIN (101552579): SNARE-associated protein Snapin [K20002]
  OSBPL2 (101540693): oxysterol-binding protein-related protein 2 [K20174]
  OSBPL1A (101544775): oxysterol-binding protein-related protein 1 isoform X1 [K20174]
  VPS11 (101551017): vacuolar protein sorting-associated protein 11 homolog isoform X1 [K20179]
  VPS16 (101554484): vacuolar protein sorting-associated protein 16 homolog isoform X1 [K20180]
  VPS18 (101554572): vacuolar protein sorting-associated protein 18 homolog [K20181]
  VPS39 (101557797): vam6/Vps39-like protein isoform X2 [K20183]
  VPS41 (101556158): vacuolar protein sorting-associated protein 41 homolog [K20184]
  BLOC1S1 (101541923): biogenesis of lysosome-related organelles complex 1 subunit 1 [K20185]
  BLOC1S5 (101544295): biogenesis of lysosome-related organelles complex 1 subunit 5 [K20187]
  BLOC1S6 (101546550): biogenesis of lysosome-related organelles complex 1 subunit 6 [K20188]
  DTNBP1 (101551402): dysbindin [K20189]
  LAMTOR1 (101547447): ragulator complex protein LAMTOR1 [K20397]
  LAMTOR2 (101539807): ragulator complex protein LAMTOR2 [K20398]
  LAMTOR4 (101550452): ragulator complex protein LAMTOR4 [K20399]
  DEPTOR (101537824): DEP domain-containing mTOR-interacting protein isoform X1 [K20402]
  TTI1 (101550084): TELO2-interacting protein 1 [K20403]
  OSBP (101552859): oxysterol-binding protein 1 [K20456]
  OSBPL6 (101544380): oxysterol-binding protein-related protein 6 isoform X1 [K20463]
  OSBPL7 (101557434): oxysterol-binding protein-related protein 7 [K20463]
  OSBPL3 (101558676): oxysterol-binding protein-related protein 3 isoform X1 [K20463]
  OSBPL5 (101538966): oxysterol-binding protein-related protein 5 [K20464]
  KXD1 (101549224): kxDL motif-containing protein 1 [K20818]
  BORCS5 (101545420): loss of heterozygosity 12 chromosomal region 1 protein [K20819]
  BORCS6 (101553763): uncharacterized protein C17orf59 homolog [K20820]
  BORCS7 (101557371): UPF0693 protein C10orf32 homolog [K20821]
  BORCS8 (101537580): protein MEF2BNB [K20822]
  SLC11A2 (101558828): natural resistance-associated macrophage protein 2 [K21398]
  FIG4 (101558856): polyphosphoinositide phosphatase [K22913; EC 3.1.3.-]
  PLEKHM1 (101554977): LOW QUALITY PROTEIN: pleckstrin homology domain-containing family M member 1 [K23282]
  OSTM1 (101554022): osteopetrosis-associated transmembrane protein 1 [K23863]
  DMXL1 (101542585): dmX-like protein 1 isoform X2 [K24155]
  DMXL2 (101551842): LOW QUALITY PROTEIN: dmX-like protein 2 [K24155]
  ROGDI (101555187): protein rogdi [K24628]
  WDR7 (101550293): WD repeat-containing protein 7 [K24738]
  TMEM175 (101547528): TMEM175 potassium channel family protein [K24915]
  NCOA7 (101554593): nuclear receptor coactivator 7 [K25442]
  LYSET (101555995): transmembrane protein 251 [K26747]
  GPR155 (101538223): lysosomal cholesterol signaling protein [K28455]
  LAMP5 (101546381): lysosome-associated membrane glycoprotein 5 isoform X1 [K28774]
